One subsystem of AGORA2 Streptococcus australis ATCC 700641, a genome-scale metabolic model of Streptococcus australis ATCC 700641, version 2.01: 11 reactions and 10 genes.

reaction | equation | compartment | EC | gene rule | PMID
adenylsuccinate lyase | N6-(1,2-Dicarboxyethyl)-AMP <=> AMP + Fumarate | cytosol | 4.3.2.2 | 888833.3.peg.1565 | -
adenylosuccinate lyase | (S)-2-[5-Amino-1-(5-phospho-D-ribosyl)imidazole-4-carboxamido]succinate <=> 5-Amino-1-(5-Phospho-D-ribosyl)imidazole-4-carboxamide + Fumarate | cytosol | 4.3.2.2 | 888833.3.peg.1565 | -
Phosphoribosylaminoimidazolecarboxamide Formyltransferase | 10-Formyltetrahydrofolate + 5-Amino-1-(5-Phospho-D-ribosyl)imidazole-4-carboxamide <=> 5-Formamido-1-(5-phospho-D-ribosyl)imidazole-4-carboxamide + 5,6,7,8-Tetrahydrofolate | cytosol | 2.1.2.3 | 888833.3.1572_12.peg | -
IMP Cyclohydrolase | H2O + IMP <=> 5-Formamido-1-(5-phospho-D-ribosyl)imidazole-4-carboxamide | cytosol | 2.1.2.3, 3.5.4.10 | 888833.3.1572_12.peg | -
Glutamine Phosphoribosyldiphosphate Amidotransferase | L-glutamine + H2O + 5-Phospho-alpha-D-ribose 1-diphosphate => L-glutamate + Diphosphate + 5-Phospho-beta-D-ribosylamine | cytosol | 2.4.2.14 | 888833.3.1577.peg | -
phosphoribosylglycinamide synthetase | ATP + Glycine + 5-Phospho-beta-D-ribosylamine => ADP + N1-(5-Phospho-D-ribosyl)glycinamide + H+ + phosphate | cytosol | 6.3.4.13 | 888833.3.1570.peg | -
phosphoribosylglycinamide formyltransferase, irreversible | 10-Formyltetrahydrofolate + N1-(5-Phospho-D-ribosyl)glycinamide => N2-Formyl-N1-(5-phospho-D-ribosyl)glycinamide + H+ + 5,6,7,8-Tetrahydrofolate | cytosol | 2.1.2.2 | 888833.3.1575_3.peg | -
Phosphoribosylformylglycinamidine Synthase | ATP + N2-Formyl-N1-(5-phospho-D-ribosyl)glycinamide + L-glutamine + H2O => ADP + 2-(Formamido)-N1-(5-phospho-D-ribosyl)acetamidine + L-glutamate + H+ + phosphate | cytosol | 6.3.5.3 | 888833.3.1578_5_6.peg or 888833.3.1578_5_6.peg | -
phosphoribosylaminoimidazole synthase | ATP + 2-(Formamido)-N1-(5-phospho-D-ribosyl)acetamidine => ADP + 5-amino-1-(5-phospho-D-ribosyl)imidazole + 2 H+ + phosphate | cytosol | 6.3.3.1 | 888833.3.1576_8.peg | -
Phosphoribosylaminoimidazole carboxylase | 5-amino-1-(5-phospho-D-ribosyl)imidazole + ATP + Bicarbonate => 5-amino-1-(5-phospho-D-ribosyl)imidazole-4-carboxylate + ADP + H+ + phosphate | cytosol | 4.1.1.21 | 888833.3.1568_9.peg or 888833.3.1569_22.peg | -
phosphoribosylaminoimidazolesuccinocarboxamide synthase | 5-amino-1-(5-phospho-D-ribosyl)imidazole-4-carboxylate + L-aspartate + ATP => (S)-2-[5-Amino-1-(5-phospho-D-ribosyl)imidazole-4-carboxamido]succinate + ADP + H+ + phosphate | cytosol | 6.3.2.6 | 888833.3.1579_10.peg | -

Genes: 888833.3.peg.1565, 888833.3.1572_12.peg, 888833.3.1568_9.peg, 888833.3.1569_22.peg, 888833.3.1575_3.peg, 888833.3.1577.peg, 888833.3.1570.peg, 888833.3.1576_8.peg, 888833.3.1579_10.peg, 888833.3.1578_5_6.peg

Subsystem: Purine synthesis